Organism: Pseudoalteromonas ruthenica. Proteins placed by automatic annotation (unreviewed entries).

Sub-pathway: CDP-diacylglycerol from sn-glycerol 3-phosphate
Step 1 of 3: glycerol-3-phosphate 1-O-acyltransferase (EC 2.3.1.15). Genes: plsB (TW72_18220, A0A0F4PIX8)
  sn-glycerol 3-phosphate + an acyl-CoA = a 1-acyl-sn-glycero-3-phosphate + CoA [RHEA:15325]
Step 2 of 3: 1-acylglycerol-3-phosphate O-acyltransferase (EC 2.3.1.51). Genes: TW72_11595 (A0A0F4PR17)
  a 1-acyl-sn-glycero-3-phosphate + an acyl-CoA = a 1,2-diacyl-sn-glycero-3-phosphate + CoA [RHEA:19709]
Step 3 of 3: phosphatidate cytidylyltransferase (EC 2.7.7.41). Genes: TW72_17150 (A0A0F4PMN3)
  a 1,2-diacyl-sn-glycero-3-phosphate + CTP + H(+) = a CDP-1,2-diacyl-sn-glycerol + diphosphate [RHEA:16229]

Pathway: CDP-diacylglycerol biosynthesis (phospholipid metabolism) in Pseudoalteromonas ruthenica.
